# Carbohydrate metabolism > starch metabolism > degradation > maltose metabolism > cytosolic glucanotransferase (DPE2)

Organism: Salvia bowleyana
Source: MapMan bin assignment (PLAZA 5.0)

Genes assigned to this bin (1):
- SalBow1G2268

Identifier: 3.2.3.5.1
Parent bin: Carbohydrate metabolism > starch metabolism > degradation > maltose metabolism
